Organism: Alkalicoccus saliphilus. Proteins placed by automatic annotation (unreviewed entries).

Sub-pathway: XMP from IMP
Step 1 of 1: IMP dehydrogenase (EC 1.1.1.205). Genes: guaB (C6Y45_16040, A0A2T4U2C4)
  IMP + NAD(+) + H2O = XMP + NADH + H(+) [RHEA:11708]

Pathway: XMP biosynthesis via de novo pathway (purine metabolism) in Alkalicoccus saliphilus.
